16bestgem Fucus serratus MALE: Reactions with no subsystem (part 1 of 14)
Organism: Fucus serratus
1062 reactions and 4190 genes.

reaction | equation | compartment | EC | gene rule | PMID
1.1.1.197-RXN: (13E)-(15S)-11alpha,15-dihydroxy-9-oxoprost-13-enoate:NADP+ | prostaglandin E1 + NADP+ <-> 15-dehydro-prostaglandin E1 + NADPH + H+ | cytosol | - | (F_serratus_M_contig50_14832_1 and F_serratus_M_contig4272_13105_1 and F_serratus_M_contig4272_13106_1 and F_serratus_M_contig50_14830_1 and F_serratus_M_contig4272_13107_1) or (F_serratus_M_contig128_2076_1) or (F_serratus_M_contig50_14832_1 and F_serratus_M_contig4272_13105_1 and F_serratus_M_contig4272_13106_1 and F_serratus_M_contig50_14830_1 and F_serratus_M_contig4272_13107_1 and F_serratus_M_contig50_14829_1) or (F_serratus_M_contig50_14829_1) | -
1.1.1.271-RXN: GDP-4-keto-6-deoxy-D-mannose-3,5-epimerase-4-reductase | H+ + GDP-4-dehydro-α-D-rhamnose + NADPH -> GDP-β-L-fucose + NADP+ | cytosol | - | (F_serratus_M_contig253_8113_1) or (F_serratus_M_contig6292_17136_1 and F_serratus_M_contig377_11894_1) | -
2.4.1.214-RXN: GDP-L-Fuc:Asn-linked GlcNAc alpha1,3-fucosyltransferase | GDP-β-L-fucose + Man3(GlcNAc)4-[protein] -> a β-D-GlcNAc-(1→2)-α-D-Man-(1→3)-[β-D-GlcNAc-(1→2)-α-D-Man-(1→6)]-[β-D-Xyl-(1→2)]-β-D-Man-(1→4)-β-D-GlcNAc-(1→4)-[α-L-Fuc-(1→3)]-β-D-GlcNAc}-N-Asn-[protein] + H+ + GDP | cytosol | - | (F_serratus_M_contig3912_12235_1 and F_serratus_M_contig1665_4342_1) or (F_serratus_M_contig3912_12237_1 and F_serratus_M_contig3912_12235_1 and F_serratus_M_contig1665_4342_1) | -
2.4.1.221-RXN: GDP-L-fucose:polypeptide fucosyltransferase | GDP-β-L-fucose + a [protein]-L-serine -> GDP + a [protein]-3-O-α-L-fucosyl-L-serine + H+ | cytosol | - | (F_serratus_M_contig91_20527_1) or (F_serratus_M_contig481_14392_1) or (F_serratus_M_contig57_16075_1 and F_serratus_M_contig5220_15253_1) | -
RXN-18238 | GDP-β-L-fucose + a type 4 histo-blood group antigen precursor disaccharide -> an H type 4 histo-blood group antigen + GDP + H+ | cytosol | - | F_serratus_M_contig4799_14351_1 and F_serratus_M_contig5965_16529_1 | -
RXN-18239 | GDP-β-L-fucose + a type 5 histo-blood group antigen precursor disaccharide -> an H type 5 histo-blood group antigen + GDP + H+ | cytosol | - | F_serratus_M_contig4799_14351_1 and F_serratus_M_contig5965_16529_1 | -
RXN-22953 | GDP-β-L-fucose + a [protein]-(L-serine/L-threonine) -> GDP + a [protein]-3-O-α-L-fucosy-(L-serine/L-threonine) + H+ | cytosol | - | (F_serratus_M_contig481_14392_1) or (F_serratus_M_contig91_20527_1) or (F_serratus_M_contig57_16075_1 and F_serratus_M_contig5220_15253_1) | -
RXN-22955 | GDP-β-L-fucose + a [protein with EGF-like domain]-(L-serine/L-threonine) -> GDP + a [protein with EGF-like domain]-3-O-α-L-fucosy-(L-serine/L-threonine) + H+ | cytosol | - | (F_serratus_M_contig57_16075_1 and F_serratus_M_contig5220_15253_1) or (F_serratus_M_contig481_14392_1) or (F_serratus_M_contig91_20527_1) | -
1.1.4.2-RXN: vitamin-K-epoxide reductase (warfarin-insensitive) | L-dithiothreitol + vitamin K 2,3-epoxide -> oxidized dithiothreitol + 3-hydroxy-2-methyl-3-phytyl-2,3-dihydronaphthoquinone | cytosol | - | F_serratus_M_contig601_16675_1 | -
1.11.1.15-RXN | a reduced thioredoxin + an organic hydroperoxide -> an oxidized thioredoxin + H2O + an alcohol | cytosol | - | (F_serratus_M_contig2480_7908_1 and F_serratus_M_contig3627_11570_1) or (F_serratus_M_contig461_13942_1) or (F_serratus_M_contig474_14232_1) or (F_serratus_M_contig107_676_1) or (F_serratus_M_contig796_19258_1) or (F_serratus_M_contig95_20854_1) or (F_serratus_M_contig370_11760_1) or (F_serratus_M_contig109_824_1) or (F_serratus_M_contig474_14232_1 and F_serratus_M_contig107_676_1) or (F_serratus_M_contig5230_15265_1 and F_serratus_M_contig2039_6196_1) or (F_serratus_M_contig5260_15306_1 and F_serratus_M_contig3307_10613_1) or (F_serratus_M_contig1338_2509_1) or (F_serratus_M_contig3794_11936_1) or (F_serratus_M_contig5185_15178_1) or (F_serratus_M_contig474_14232_1 and F_serratus_M_contig461_13942_1 and F_serratus_M_contig107_676_1) or (F_serratus_M_contig5260_15306_1 and F_serratus_M_contig5260_15305_1 and F_serratus_M_contig3307_10613_1 and F_serratus_M_contig1338_2509_1 and F_serratus_M_contig981_21119_1) or (F_serratus_M_contig248_7895_1) or (F_serratus_M_contig5260_15305_1 and F_serratus_M_contig5260_15306_1 and F_serratus_M_contig981_21119_1 and F_serratus_M_contig3307_10613_1) or (F_serratus_M_contig5_14793_1) or (F_serratus_M_contig213_6605_1) | -
ALCOHOL-SULFOTRANSFERASE-RXN: 3'-phosphoadenylyl-sulfate:alcohol sulfotransferase | 3'-phosphoadenylyl-sulfate + an alcohol -> adenosine 3',5'-bisphosphate + an organosulfate + H+ | cytosol | - | F_serratus_M_contig886_20238_1 and F_serratus_M_contig886_20237_1 and F_serratus_M_contig306_9912_1 and F_serratus_M_contig153_3662_1 and F_serratus_M_contig7639_18901_1 and F_serratus_M_contig2355_7448_1 and F_serratus_M_contig2355_7446_1 and F_serratus_M_contig306_9911_1 and F_serratus_M_contig73_18532_1 and F_serratus_M_contig5318_15396_1 | -
325-BISPHOSPHATE-NUCLEOTIDASE-RXN: Adenosine 3',5'-bisphosphate 3'(2')-phosphohydrolase | adenosine 3',5'-bisphosphate + H2O -> phosphate + AMP | cytosol | - | (F_serratus_M_contig164_4241_1) or (F_serratus_M_contig48_14352_1) or (F_serratus_M_contig32_10318_1) or (F_serratus_M_contig381_11983_1) or (F_serratus_M_contig32_10318_1 and F_serratus_M_contig48_14352_1) | -
RXN-10674: holo-[acyl-carrier-protein] synthase | an apo-AsbD acyl-carrier protein + CoA <-> adenosine 3',5'-bisphosphate + a holo-[AsbD acyl-carrier protein] + H+ | cytosol | - | (F_serratus_M_contig268_8608_1) or (F_serratus_M_contig1259_1932_1) | -
RXN-10994: holo-[acyl-carrier-protein] synthase | an apo-[VibB aryl-carrier protein] + CoA <-> a holo-[VibB aryl-carrier protein] + adenosine 3',5'-bisphosphate + H+ | cytosol | - | (F_serratus_M_contig268_8608_1) or (F_serratus_M_contig1259_1932_1) | -
1.14.13.8-RXN: N,N-dimethylaniline,NADPH:oxygen oxidoreductase(N-oxide-forming) | H+ + N,N-dimethylaniline + dioxygen + NADPH -> N,N-dimethylaniline-N-oxide + H2O + NADP+ | cytosol | - | (F_serratus_M_contig4271_13103_1 and F_serratus_M_contig815_19573_1) or (F_serratus_M_contig1745_4720_1 and F_serratus_M_contig4016_12493_1) or (F_serratus_M_contig9_20342_1) or (F_serratus_M_contig1608_4016_1 and F_serratus_M_contig1745_4720_1 and F_serratus_M_contig4016_12493_1) or (F_serratus_M_contig1107_1003_1) or (F_serratus_M_contig815_19573_1) or (F_serratus_M_contig4271_13103_1) or (F_serratus_M_contig807_19471_1) or (F_serratus_M_contig9_20343_1) | -
1.3.1.20-RXN: trans-1,2-dihydrobenzene-1,2-diol:NADP+ oxidoreductase | (1R,2R)-cyclohexa-3,5-diene-1,2-diol + NADP+ <-> catechol + NADPH + H+ | cytosol | - | (F_serratus_M_contig97_21007_1) or (F_serratus_M_contig989_21159_1) or (F_serratus_M_contig1344_2554_1) | -
1.8.1.4-RXN: LDP-Glc | a [lipoyl-carrier protein]-N6-[(R)-dihydrolipoyl]-L-lysine + NAD+ -> a [lipoyl-carrier protein]-N6-[(R)-lipoyl]-L-lysine + NADH + H+ | cytosol | - | (F_serratus_M_contig273_8783_1) or (F_serratus_M_contig875_20108_1) or (F_serratus_M_contig205_6233_1) | -
1.8.4.12-RXN: MsrB | a protein-L-methionine-(R)-S-oxide + a reduced thioredoxin -> a [protein]-L-methionine + an oxidized thioredoxin + H2O | cytosol | - | (F_serratus_M_contig1527_3602_1) or (F_serratus_M_contig332_10657_1) or (F_serratus_M_contig413_12793_1) or (F_serratus_M_contig118_1439_1) or (F_serratus_M_contig9_20376_1) or (F_serratus_M_contig365_11620_1) or (F_serratus_M_contig6_16604_1) or (F_serratus_M_contig6466_17406_1 and F_serratus_M_contig2888_9252_1) or (F_serratus_M_contig179_4896_1) or (F_serratus_M_contig1527_3602_1 and F_serratus_M_contig118_1439_1 and F_serratus_M_contig332_10657_1 and F_serratus_M_contig9_20376_1) or (F_serratus_M_contig895_20306_1) or (F_serratus_M_contig2888_9253_1 and F_serratus_M_contig6466_17406_1 and F_serratus_M_contig2888_9252_1) | -
11-BETA-HYDROXYSTEROID-DEHYDROGENASE-RXN: 11-beta-hydroxysteroid dehydrogenase [NAD(P)] | an 11-β-hydroxysteroid + NADP+ <-> an 11-oxosteroid + NADPH + H+ | cytosol | - | (F_serratus_M_contig1775_4829_1 and F_serratus_M_contig1832_5148_1 and F_serratus_M_contig1775_4830_1) or (F_serratus_M_contig1832_5148_1 and F_serratus_M_contig1775_4830_1) or (F_serratus_M_contig1775_4829_1) | -
2-CARBOXY-D-ARABINITOL-1-PHOSPHATASE-RXN: 2-Carboxy-D-arabinitol-1-phosphate 1-phosphohydrolase | H2O + 2-carboxy-D-arabinitol 1-phosphate -> phosphate + 2-carboxy-D-arabinitol | cytosol | - | F_serratus_M_contig786_19121_1 | -
2.1.1.124-RXN: S-adenosyl-L-methionine:[cytochrome c]-arginine Nomega-methyltransferase | S-adenosyl-L-methionine + [cytochrome c]-L-arginine -> [cytochrome c]-Nω-methyl-arginine + S-adenosyl-L-homocysteine + H+ | cytosol | - | (F_serratus_M_contig261_8403_1) or (F_serratus_M_contig164_4238_1) or (F_serratus_M_contig387_12121_1) or (F_serratus_M_contig927_20663_1) or (F_serratus_M_contig486_14491_1) or (F_serratus_M_contig1017_253_1 and F_serratus_M_contig480_14379_1) or (F_serratus_M_contig1192_1485_1 and F_serratus_M_contig387_12121_1) or (F_serratus_M_contig23_7214_1) or (F_serratus_M_contig261_8402_1 and F_serratus_M_contig261_8403_1) or (F_serratus_M_contig1192_1485_1) or (F_serratus_M_contig150_3493_1) or (F_serratus_M_contig737_18608_1) or (F_serratus_M_contig833_19724_1) | -
RXN-16889: protein-arginine omega-N monomethyltransferase | S-adenosyl-L-methionine + a [protein]-L-arginine <-> S-adenosyl-L-homocysteine + a [protein]-Nω-methyl-L-arginine + H+ | cytosol | - | (F_serratus_M_contig1192_1485_1) or (F_serratus_M_contig486_14491_1) or (F_serratus_M_contig164_4238_1) or (F_serratus_M_contig387_12121_1) or (F_serratus_M_contig150_3493_1) or (F_serratus_M_contig2660_8515_1) or (F_serratus_M_contig927_20663_1) or (F_serratus_M_contig261_8403_1) or (F_serratus_M_contig1017_253_1 and F_serratus_M_contig480_14379_1) or (F_serratus_M_contig1192_1485_1 and F_serratus_M_contig387_12121_1) or (F_serratus_M_contig23_7214_1) or (F_serratus_M_contig261_8402_1 and F_serratus_M_contig261_8403_1) or (F_serratus_M_contig737_18608_1) or (F_serratus_M_contig833_19724_1) | -
2.1.1.125-RXN: S-adenosyl-L-methionine:histone-arginine Nomega-methyltransferase | S-adenosyl-L-methionine + [histone]-L-arginine -> S-adenosyl-L-homocysteine + [histone]-Nω-methyl-arginine + 2 H+ | cytosol | - | (F_serratus_M_contig261_8403_1) or (F_serratus_M_contig164_4238_1) or (F_serratus_M_contig387_12121_1) or (F_serratus_M_contig927_20663_1) or (F_serratus_M_contig486_14491_1) or (F_serratus_M_contig1017_253_1 and F_serratus_M_contig480_14379_1) or (F_serratus_M_contig1192_1485_1 and F_serratus_M_contig387_12121_1) or (F_serratus_M_contig23_7214_1) or (F_serratus_M_contig261_8402_1 and F_serratus_M_contig261_8403_1) or (F_serratus_M_contig1192_1485_1) or (F_serratus_M_contig150_3493_1) or (F_serratus_M_contig737_18608_1) or (F_serratus_M_contig833_19724_1) | -
2.1.1.126-RXN: S-adenosyl-L-methionine:[myelin-basic-protein]-arginine Nomega-methyltransferase | [myelin basic protein]-L-arginine + S-adenosyl-L-methionine -> [myelin basic protein]-Nω-methyl-arginine + H+ + S-adenosyl-L-homocysteine | cytosol | - | (F_serratus_M_contig927_20663_1) or (F_serratus_M_contig1192_1485_1 and F_serratus_M_contig387_12121_1) or (F_serratus_M_contig486_14491_1) or (F_serratus_M_contig164_4238_1) or (F_serratus_M_contig261_8402_1 and F_serratus_M_contig261_8403_1) or (F_serratus_M_contig737_18608_1) or (F_serratus_M_contig261_8403_1) or (F_serratus_M_contig150_3493_1) or (F_serratus_M_contig833_19724_1) or (F_serratus_M_contig387_12121_1) or (F_serratus_M_contig1017_253_1 and F_serratus_M_contig480_14379_1) or (F_serratus_M_contig23_7214_1) or (F_serratus_M_contig1192_1485_1) | -
2.1.1.127-RXN | a [ribulose-1,5-bisphosphate-carboxylase]-lysine + 3 S-adenosyl-L-methionine -> a [ribulose-1,5-bisphosphate-carboxylase]-N6,N6,N6-trimethyl-L-lysine + 3 S-adenosyl-L-homocysteine + 3 H+ | cytosol | - | (F_serratus_M_contig3846_12065_1 and F_serratus_M_contig3846_12064_1) or (F_serratus_M_contig1376_2739_1) or (F_serratus_M_contig3846_12065_1) or (F_serratus_M_contig449_13628_1) | -
2.1.1.137-RXN: S-adenosyl-L-methionine:arsenite As-methyltransferase | 2 S-adenosyl-L-methionine + arsenic triglutathione + H2O + 2 a reduced thioredoxin -> dimethylarsinous acid + 2 S-adenosyl-L-homocysteine + 3 glutathione + 2 an oxidized thioredoxin + 2 H+ | cytosol | - | (F_serratus_M_contig4494_13641_1 and F_serratus_M_contig4794_14347_1) or (F_serratus_M_contig230_7249_1) | -
PRODISULFREDUCT-RXN: protein-disulfide reductase (glutathione) | 2 glutathione + a protein with a disulfide bond -> glutathione disulfide + a protein with reduced L-cysteine residues | cytosol | - | F_serratus_M_contig1109_1017_1 | -
RXN-15348 | S-sulfanylglutathione + glutathione <-> hydrogen sulfide + glutathione disulfide | cytosol | - | - | -
RXN-22286 | hydrosulfide + H+ <-> hydrogen sulfide | cytosol | - | - | -
DISULFOXRED-RXN | a [disulfide-bond carrier protein] carrying a disulfide bond + a protein with reduced L-cysteine residues -> a [disulfide-bond carrier protein] with reduced L-cysteine residues + a protein with a disulfide bond | cytosol | - | (F_serratus_M_contig411_12744_1 and F_serratus_M_contig3967_12321_1) or (F_serratus_M_contig3794_11936_1) or (F_serratus_M_contig170_4530_1) or (F_serratus_M_contig25_7983_1) or (F_serratus_M_contig882_20195_1) or (F_serratus_M_contig1199_1519_1) or (F_serratus_M_contig332_10663_1) or (F_serratus_M_contig331_10627_1) or (F_serratus_M_contig9_20374_1) or (F_serratus_M_contig3553_11394_1 and F_serratus_M_contig3867_12112_1) | -
1.6.4.4-RXN: NAD(P)H2:protein-disulfide oxidoreductase | a protein with a disulfide bond + NAD(P)H + H+ -> a protein with reduced L-cysteine residues + NAD(P)+ | cytosol | - | (F_serratus_M_contig3794_11936_1) or (F_serratus_M_contig5431_15591_1 and F_serratus_M_contig255_8208_1) or (F_serratus_M_contig411_12744_1 and F_serratus_M_contig3967_12321_1) or (F_serratus_M_contig101_191_1) or (F_serratus_M_contig1290_2145_1) or (F_serratus_M_contig1199_1519_1) or (F_serratus_M_contig359_11461_1) or (F_serratus_M_contig24_7632_1 and F_serratus_M_contig469_14087_1) or (F_serratus_M_contig50_14839_1) or (F_serratus_M_contig1308_2309_1) or (F_serratus_M_contig97_21017_1) or (F_serratus_M_contig337_10793_1) or (F_serratus_M_contig9_20374_1) or (F_serratus_M_contig949_20823_1) or (F_serratus_M_contig280_8985_1 and F_serratus_M_contig280_8983_1 and F_serratus_M_contig280_8984_1) or (F_serratus_M_contig3794_11935_1 and F_serratus_M_contig1577_3846_1 and F_serratus_M_contig248_7884_1) or (F_serratus_M_contig18_4942_1) | -
1.1.1.170-RXN: 3beta-hydroxy-4beta-methyl-5alpha-cholest-7-ene-4alpha- | 3β-hydroxy-4β-methyl-5α-cholest-7-ene-4α-carboxylate + NAD(P)+ -> 4α-methyl-5α-cholest-7-en-3-one + CO2 + NAD(P)H | cytosol | - | (F_serratus_M_contig86_19969_1 and F_serratus_M_contig465_14022_1) or (F_serratus_M_contig187_5338_1) | -
GLUCOSE-1-DEHYDROGENASE-RXN: beta-D-Glucose:NAD+ 1-oxoreductase | D-glucopyranose + NAD(P)+ <-> D-glucono-1,5-lactone + NAD(P)H + H+ | cytosol | - | (F_serratus_M_contig293_9485_1) or (F_serratus_M_contig7_18145_1) | -
NITRATE-REDUCTASE-NADPORNOPH-RXN: NADH:nitrate oxidoreductase | nitrate + NAD(P)H + H+ -> nitrite + H2O + NAD(P)+ | cytosol | - | (F_serratus_M_contig864_20019_1) or (F_serratus_M_contig145_3190_1) | -
1.4.1.21-RXN: L-aspartate:NAD+ oxidoreductase (deaminating) | L-aspartate + H2O + NAD(P)+ -> oxaloacetate + ammonium + NAD(P)H + H+ | cytosol | - | F_serratus_M_contig1577_3845_1 | -
NQOR-RXN: NAD(P)H dehydrogenase (quinone) | an electron-transfer quinone + NAD(P)H + H+ -> an electron-transfer quinol + NAD(P)+ | cytosol | - | (F_serratus_M_contig235_7428_1) or (F_serratus_M_contig35_11196_1) or (F_serratus_M_contig281_9043_1 and F_serratus_M_contig75_18773_1 and F_serratus_M_contig5413_15538_1 and F_serratus_M_contig75_18775_1) | -
RXN-15816 | an electron-transfer quinol [cytosol] + 2 an oxidized c-type cytochrome [extracellular] -> an electron-transfer quinone [cytosol] + 2 H+ [cytosol] + 2 a reduced c-type cytochrome [extracellular] | several | - | (F_serratus_M_contig461_13958_1) or (F_serratus_M_contig84_19784_1) or (F_serratus_M_contig99_21202_1) or (F_serratus_M_contig833_19721_1) or (F_serratus_M_contig4861_14498_1 and F_serratus_M_contig6535_17515_1 and F_serratus_M_contig5848_16324_1 and F_serratus_M_contig2358_7455_1) or (F_serratus_M_contig614_16901_1) or (F_serratus_M_contig1810_5023_1) or (F_serratus_M_contig84_19780_1) or (F_serratus_M_contig1305_2296_1 and F_serratus_M_contig2056_6270_1 and F_serratus_M_contig545_15618_1 and F_serratus_M_contig5185_15192_1) | -
1.6.99.5-RXN: DPNH diaphorase | an electron-transfer quinone + NADH + H+ -> an electron-transfer quinol + NAD+ | cytosol | - | (F_serratus_M_contig1408_2939_1) or (F_serratus_M_contig1_35_1) or (F_serratus_M_contig1408_2939_1 and F_serratus_M_contig1_35_1) or (F_serratus_M_contig1096_876_1) or (F_serratus_M_contig350_11238_1) or (F_serratus_M_contig3203_10346_1) | -
RXN-12242: 9,9'-dicis-zeta-carotene desaturase | 9,9'-di-cis-ζ-carotene + 2 an electron-transfer quinone -> prolycopene + 2 an electron-transfer quinol | cytosol | - | (F_serratus_M_contig741_18670_1 and F_serratus_M_contig1457_3232_1) or (F_serratus_M_contig1387_2787_1) or (F_serratus_M_contig5862_16357_1) or (F_serratus_M_contig741_18671_1) | -
RXN-19141 | all-trans neurosporene + an electron-transfer quinone -> all-trans-lycopene + an electron-transfer quinol | cytosol | - | (F_serratus_M_contig741_18670_1 and F_serratus_M_contig1457_3232_1) or (F_serratus_M_contig1387_2787_1) or (F_serratus_M_contig5862_16357_1) or (F_serratus_M_contig741_18671_1) | -
RXN-19142 | β-zeacarotene + an electron-transfer quinone -> γ-carotene + an electron-transfer quinol | cytosol | - | (F_serratus_M_contig741_18670_1 and F_serratus_M_contig1457_3232_1) or (F_serratus_M_contig1387_2787_1) or (F_serratus_M_contig5862_16357_1) or (F_serratus_M_contig741_18671_1) | -
RXN0-271: NADPH Quinone Reductase (Ubiquinone-8) | an electron-transfer quinone + NADPH + H+ -> an electron-transfer quinol + NADP+ | cytosol | - | F_serratus_M_contig281_9043_1 and F_serratus_M_contig75_18773_1 and F_serratus_M_contig5413_15538_1 and F_serratus_M_contig75_18775_1 | -
RXN0-7229: glycolate dehydrogenase | an electron-transfer quinone + glycolate -> an electron-transfer quinol + glyoxylate | cytosol | - | F_serratus_M_contig2049_6227_1 | -
GLYCINE-DEHYDROGENASE-RXN: glycine dehydrogenase | glyoxylate + ammonium + NADH + H+ -> glycine + H2O + NAD+ | cytosol | - | F_serratus_M_contig27_8677_1 | -
LTAA-RXN: L-Allothreonine acetaldehyde-lyase | L-allo-threonine <-> glycine + acetaldehyde | cytosol | - | (F_serratus_M_contig513_15052_1) or (F_serratus_M_contig904_20471_1 and F_serratus_M_contig3641_11597_1) or (F_serratus_M_contig904_20471_1 and F_serratus_M_contig3641_11597_1 and F_serratus_M_contig513_15052_1) | -
RXN-20407 | ATP + glycine + γ-L-glutamyl-D-alanine -> norophthalmate + ADP + phosphate + H+ | cytosol | - | (F_serratus_M_contig121_1659_1) or (F_serratus_M_contig949_20820_1) | -
RXN0-6563: 4-hydroxy-L-threonine aldolase | 4-hydroxy-L-threonine <-> glycine + glycolaldehyde | cytosol | - | (F_serratus_M_contig513_15052_1) or (F_serratus_M_contig904_20471_1 and F_serratus_M_contig3641_11597_1 and F_serratus_M_contig513_15052_1) or (F_serratus_M_contig904_20471_1 and F_serratus_M_contig3641_11597_1) | -
GLYOXYLATE-REDUCTASE-NADP+-RXN: Glycolate:NADP+ oxidoreductase | glyoxylate + NADPH + H+ -> glycolate + NADP+ | cytosol | - | (F_serratus_M_contig150_3487_1) or (F_serratus_M_contig2333_7349_1) or (F_serratus_M_contig1022_299_1) or (F_serratus_M_contig251_8015_1) | -
RXN-13990: L-4-hydroxy-2-oxoglutarate aldolase | (4S)-4-hydroxy-2-oxoglutarate <-> glyoxylate + pyruvate | cytosol | - | F_serratus_M_contig3253_10457_1 and F_serratus_M_contig184_5176_1 | -
RXN-21998: kynurenine-glyoxylate transaminase | L-kynurenine + glyoxylate -> kynurenate + glycine + H2O + H+ | cytosol | - | (F_serratus_M_contig2097_6438_1) or (F_serratus_M_contig21_6465_1) | -
RXN-21999: kynurenine-glyoxylate transaminase | 3-hydroxy-L-kynurenine + glyoxylate -> xanthurenate + glycine + H2O | cytosol | - | (F_serratus_M_contig21_6465_1) or (F_serratus_M_contig2097_6438_1) | -
ALANINE--OXO-ACID-AMINOTRANSFERASE-RXN: alanine-oxo-acid transaminase | L-alanine + a 2-oxo carboxylate <-> pyruvate + an L-amino acid | cytosol | - | (F_serratus_M_contig4963_14694_1 and F_serratus_M_contig148_3315_1) or (F_serratus_M_contig2692_8645_1) or (F_serratus_M_contig4963_14694_1 and F_serratus_M_contig2692_8645_1 and F_serratus_M_contig148_3315_1) | -
RXN-12074 | (R)-4-hydroxy-4-methyl-2-oxoglutarate <-> 2 pyruvate | cytosol | - | F_serratus_M_contig588_16388_1 | -
RXN-18432 | (R)-2-hydroxyglutarate + pyruvate <-> 2-oxoglutarate + (R)-lactate | cytosol | - | (F_serratus_M_contig98_21089_1) or (F_serratus_M_contig221_6884_1) | -
1.14.11.18-RXN: phytanoyl-CoA, 2-oxoglutarate:oxygen oxidoreductase | phytanoyl-CoA + 2-oxoglutarate + dioxygen -> 2-hydroxyphytanoyl-CoA + succinate + CO2 | cytosol | - | (F_serratus_M_contig3787_11918_1 and F_serratus_M_contig943_20800_1) or (F_serratus_M_contig218_6762_1 and F_serratus_M_contig352_11269_1 and F_serratus_M_contig15_3445_1) or (F_serratus_M_contig2594_8329_1) or (F_serratus_M_contig4896_14548_1) | -
RXN-15378 | caldariellaquinone + succinate -> caldariellaquinol + fumarate | cytosol | - | (F_serratus_M_contig1710_4568_1) or (F_serratus_M_contig1260_1969_1 and F_serratus_M_contig3611_11542_1) or (F_serratus_M_contig116_1304_1 and F_serratus_M_contig1212_1678_1) or (F_serratus_M_contig1212_1678_1) or (F_serratus_M_contig1260_1969_1) or (F_serratus_M_contig3755_11867_1) or (F_serratus_M_contig3611_11543_1) or (F_serratus_M_contig116_1304_1) or (F_serratus_M_contig550_15727_1) | -
FUMARATE-REDUCTASE-NADH-RXN: succinate:NAD+ oxidoreductase | NADH + H+ + fumarate -> succinate + NAD+ | cytosol | - | F_serratus_M_contig550_15727_1 | -
RXN-17810 | an N1-methyladenine in mRNA + dioxygen + 2-oxoglutarate <-> an adenine in mRNA + succinate + CO2 + formaldehyde | cytosol | - | F_serratus_M_contig312_10117_1 | -
RXN-17811 | an N6-methyladenine in mRNA + 2-oxoglutarate + dioxygen <-> CO2 + an adenine in mRNA + formaldehyde + succinate | cytosol | - | (F_serratus_M_contig601_16666_1) or (F_serratus_M_contig846_19840_1) or (F_serratus_M_contig601_16665_1) or (F_serratus_M_contig601_16665_1 and F_serratus_M_contig601_16666_1) | -
RXN-21393 | menaquinone-9 + succinate -> fumarate + menaquinol-9 | cytosol | - | (F_serratus_M_contig1710_4568_1) or (F_serratus_M_contig1260_1969_1 and F_serratus_M_contig3611_11542_1) or (F_serratus_M_contig3755_11867_1) or (F_serratus_M_contig1212_1678_1) or (F_serratus_M_contig1260_1969_1) or (F_serratus_M_contig116_1304_1 and F_serratus_M_contig1212_1678_1) or (F_serratus_M_contig3611_11543_1) or (F_serratus_M_contig116_1304_1) or (F_serratus_M_contig550_15727_1) | -
RXN-22643 | glutathione + fumarate -> S-(2-succinyl)-glutathione | cytosol | - | - | -
SUCCINATE-DEHYDROGENASE-UBIQUINONE6-RXN: succinate dehydrogenase (ubiquinone-6), mitochondrial | ubiquinone-6 + succinate -> ubiquinol-6 + fumarate | cytosol | - | (F_serratus_M_contig1260_1969_1 and F_serratus_M_contig3611_11542_1) or (F_serratus_M_contig116_1304_1 and F_serratus_M_contig1212_1678_1) or (F_serratus_M_contig3755_11867_1) or (F_serratus_M_contig1710_4568_1) or (F_serratus_M_contig1260_1969_1) or (F_serratus_M_contig1212_1678_1) or (F_serratus_M_contig3611_11543_1) or (F_serratus_M_contig116_1304_1) or (F_serratus_M_contig550_15727_1) | -
2-HYDROXYGLUTARATE-DEHYDROGENASE-RXN: 2-hydroxyglutarate dehydrogenase | (S)-2-hydroxyglutarate + an oxidized electron carrier <-> 2-oxoglutarate + a reduced two electron carrier | cytosol | - | (F_serratus_M_contig98_21089_1) or (F_serratus_M_contig116_1307_1) or (F_serratus_M_contig221_6884_1) | -
PEPTIDE-ASPARTATE-BETA-DIOXYGENASE-RXN: aspartate beta-hydroxylase | a [protein]-L-aspartate + dioxygen + 2-oxoglutarate -> succinate + CO2 + a [protein]-3-hydroxy-L-aspartate | cytosol | - | (F_serratus_M_contig240_7637_1) or (F_serratus_M_contig255_8197_1) or (F_serratus_M_contig29_9350_1) or (F_serratus_M_contig10_56_1 and F_serratus_M_contig6158_16938_1) or (F_serratus_M_contig213_6608_1) or (F_serratus_M_contig137_2704_1) or (F_serratus_M_contig92_20584_1) | -
RXN-11320: collagen proline hydroxylase | a [hypoxia inducible factor (HIF) α subunit]-L-proline + 2-oxoglutarate + dioxygen -> a [hypoxia inducible factor (HIF) α subunit]-trans 4-hyroxy-L-proline + succinate + CO2 | cytosol | - | F_serratus_M_contig309_9997_1 and F_serratus_M_contig6997_18105_1 | -
RXN-12353: oxidative DNA demethylase | a methylated nucleobase within DNA + dioxygen + 2-oxoglutarate -> a nucleobase within DNA + CO2 + formaldehyde + succinate | cytosol | - | (F_serratus_M_contig902_20443_1) or (F_serratus_M_contig1122_1127_1) or (F_serratus_M_contig846_19840_1) or (F_serratus_M_contig601_16665_1) or (F_serratus_M_contig312_10117_1) or (F_serratus_M_contig601_16665_1 and F_serratus_M_contig601_16666_1) or (F_serratus_M_contig601_16666_1) or (F_serratus_M_contig1528_3612_1) | -
RXN-13186: [histone-H3]-lysine-36 demethylase | 2 2-oxoglutarate + 2 dioxygen + a [histone H3] N6,N6-dimethyl-L-lysine-36 -> a [histone H3]-L-lysine-36 + 2 succinate + 2 formaldehyde + 2 CO2 | cytosol | - | (F_serratus_M_contig1127_1151_1 and F_serratus_M_contig1127_1148_1 and F_serratus_M_contig5219_15251_1) or (F_serratus_M_contig1312_2340_1) or (F_serratus_M_contig2702_8691_1) or (F_serratus_M_contig3_9698_1) or (F_serratus_M_contig195_5691_1) or (F_serratus_M_contig420_12980_1 and F_serratus_M_contig420_12979_1) or (F_serratus_M_contig92_20584_1) or (F_serratus_M_contig2331_7344_1) or (F_serratus_M_contig231_7275_1) or (F_serratus_M_contig420_12980_1) or (F_serratus_M_contig285_9182_1 and F_serratus_M_contig4604_13936_1) or (F_serratus_M_contig769_18940_1) or (F_serratus_M_contig68_17841_1) or (F_serratus_M_contig186_5293_1) or (F_serratus_M_contig2327_7316_1 and F_serratus_M_contig1312_2340_1 and F_serratus_M_contig195_5691_1 and F_serratus_M_contig68_17841_1) or (F_serratus_M_contig1321_2410_1) or (F_serratus_M_contig223_6950_1) or (F_serratus_M_contig92_20584_1 and F_serratus_M_contig769_18940_1 and F_serratus_M_contig1410_2971_1 and F_serratus_M_contig769_18939_1) or (F_serratus_M_contig769_18939_1) or (F_serratus_M_contig1410_2971_1) or (F_serratus_M_contig126_1952_1) | -
RXN-20619 | 3 S-adenosyl-L-methionine + a [histone H3]-L-lysine-36 -> 3 H+ + 3 S-adenosyl-L-homocysteine + a [histone H3] N6,N6,N6-trimethyl-L-lysine-36 | cytosol | - | (F_serratus_M_contig3222_10377_1) or (F_serratus_M_contig162_4095_1 and F_serratus_M_contig8527_19917_1) or (F_serratus_M_contig1775_4831_1) or (F_serratus_M_contig805_19450_1) or (F_serratus_M_contig606_16745_1) or (F_serratus_M_contig191_5510_1) or (F_serratus_M_contig95_20852_1) or (F_serratus_M_contig1256_1911_1) or (F_serratus_M_contig111_1047_1) or (F_serratus_M_contig349_11162_1) or (F_serratus_M_contig62_17028_1) or (F_serratus_M_contig1654_4296_1) or (F_serratus_M_contig87_20071_1) or (F_serratus_M_contig3820_12016_1 and F_serratus_M_contig586_16352_1 and F_serratus_M_contig539_15501_1) or (F_serratus_M_contig966_20979_1) or (F_serratus_M_contig1626_4145_1) or (F_serratus_M_contig449_13628_1) or (F_serratus_M_contig1814_5047_1) or (F_serratus_M_contig174_4685_1) or (F_serratus_M_contig4250_13068_1 and F_serratus_M_contig95_20853_1) or (F_serratus_M_contig45_13679_1) or (F_serratus_M_contig8_19343_1) or (F_serratus_M_contig1415_3010_1) or (F_serratus_M_contig1083_781_1) or (F_serratus_M_contig282_9087_1) or (F_serratus_M_contig1435_3116_1) or (F_serratus_M_contig1122_1123_1) or (F_serratus_M_contig180_4959_1) or (F_serratus_M_contig59_16442_1) or (F_serratus_M_contig223_6948_1) or (F_serratus_M_contig116_1326_1) or (F_serratus_M_contig1197_1503_1 and F_serratus_M_contig1197_1505_1) or (F_serratus_M_contig662_17612_1) or (F_serratus_M_contig281_9058_1) or (F_serratus_M_contig860_19994_1) or (F_serratus_M_contig1415_3005_1) or (F_serratus_M_contig116_1323_1 and F_serratus_M_contig116_1325_1 and F_serratus_M_contig116_1326_1 and F_serratus_M_contig116_1324_1) or (F_serratus_M_contig169_4449_1 and F_serratus_M_contig4687_14085_1) or (F_serratus_M_contig107_687_1) or (F_serratus_M_contig1775_4831_1 and F_serratus_M_contig8_19343_1) or (F_serratus_M_contig3222_10377_1 and F_serratus_M_contig3222_10378_1) or (F_serratus_M_contig18_4927_1) or (F_serratus_M_contig3255_10459_1 and F_serratus_M_contig718_18384_1 and F_serratus_M_contig396_12309_1 and F_serratus_M_contig3255_10460_1) or (F_serratus_M_contig236_7474_1) or (F_serratus_M_contig7_18134_1) or (F_serratus_M_contig20_5990_1) or (F_serratus_M_contig4998_14740_1) or (F_serratus_M_contig26_8346_1) or (F_serratus_M_contig1050_532_1) or (F_serratus_M_contig387_12125_1 and F_serratus_M_contig387_12126_1) or (F_serratus_M_contig72_18415_1) or (F_serratus_M_contig353_11297_1) or (F_serratus_M_contig226_7072_1) or (F_serratus_M_contig3846_12065_1) or (F_serratus_M_contig1415_3006_1) or (F_serratus_M_contig116_1323_1 and F_serratus_M_contig116_1325_1 and F_serratus_M_contig116_1324_1) or (F_serratus_M_contig8252_19655_1 and F_serratus_M_contig2190_6814_1 and F_serratus_M_contig2674_8576_1) or (F_serratus_M_contig120_1582_1) or (F_serratus_M_contig2674_8575_1 and F_serratus_M_contig1587_3910_1) or (F_serratus_M_contig902_20434_1) or (F_serratus_M_contig1814_5042_1 and F_serratus_M_contig1814_5041_1) or (F_serratus_M_contig228_7131_1) or (F_serratus_M_contig2_5977_1) or (F_serratus_M_contig1587_3909_1) or (F_serratus_M_contig132_2374_1) or (F_serratus_M_contig247_7853_1) or (F_serratus_M_contig1991_5878_1 and F_serratus_M_contig5830_16306_1) or (F_serratus_M_contig1587_3909_1 and F_serratus_M_contig1122_1123_1) or (F_serratus_M_contig387_12125_1) or (F_serratus_M_contig786_19127_1) or (F_serratus_M_contig1966_5748_1) or (F_serratus_M_contig387_12126_1) | -
RXN-14538 | 7-[(3S)-(3-amino-3-carboxypropyl)]-wyosine37 in tRNAPhe + 2-oxoglutarate + dioxygen -> 7-(2-hydroxy-3-amino-3-carboxypropyl)-wyosine37 in tRNAPhe + succinate + CO2 | cytosol | - | F_serratus_M_contig138_2754_1 | -
RXN-14539 | S-adenosyl-L-methionine + 7-(2-hydroxy-3-amino-3-carboxypropyl)-wyosine37 in tRNAPhe -> 7-[4-methoxy-(2-hydroxy-3-amino-3-carboxypropyl)]-wyosine37 in tRNAPhe + S-adenosyl-L-homocysteine | cytosol | - | F_serratus_M_contig138_2754_1 | -
RXN-14540 | S-adenosyl-L-methionine + 7-[4-methoxy-(2-hydroxy-3-amino-3-carboxypropyl)]-wyosine37 in tRNAPhe + CO2 -> 2-hydroxy-wybutosine37 in tRNAPhe + S-adenosyl-L-homocysteine + 2 H+ | cytosol | - | F_serratus_M_contig138_2754_1 | -
RXN-16701: (S)-alpha-hydroxyglutarate dehydrogenase | (S)-2-hydroxyglutarate + NAD+ <-> 2-oxoglutarate + NADH + H+ | cytosol | - | (F_serratus_M_contig46_13896_1) or (F_serratus_M_contig615_16933_1) or (F_serratus_M_contig825_19647_1) or (F_serratus_M_contig825_19647_1 and F_serratus_M_contig46_13896_1) | -
RXN-18433 | (R)-2-hydroxyglutarate + oxaloacetate <-> 2-oxoglutarate + (R)-malate | cytosol | - | (F_serratus_M_contig98_21089_1) or (F_serratus_M_contig221_6884_1) | -
RXN-18737: oxidative DNA demethylase | an N1-methyladenine in DNA + 2-oxoglutarate + dioxygen -> an adenine in DNA + CO2 + formaldehyde + succinate | cytosol | - | (F_serratus_M_contig601_16665_1 and F_serratus_M_contig601_16666_1) or (F_serratus_M_contig846_19840_1) or (F_serratus_M_contig312_10117_1) or (F_serratus_M_contig902_20443_1) or (F_serratus_M_contig601_16665_1) or (F_serratus_M_contig1122_1127_1) or (F_serratus_M_contig601_16666_1) or (F_serratus_M_contig1528_3612_1) | -
RXN-18738: oxidative DNA demethylase | an N3-methylcytosine in DNA + 2-oxoglutarate + dioxygen -> a cytosine in DNA + CO2 + formaldehyde + succinate + H+ | cytosol | - | (F_serratus_M_contig601_16666_1) or (F_serratus_M_contig312_10117_1) or (F_serratus_M_contig846_19840_1) or (F_serratus_M_contig601_16665_1) or (F_serratus_M_contig1122_1127_1) or (F_serratus_M_contig601_16665_1 and F_serratus_M_contig601_16666_1) or (F_serratus_M_contig902_20443_1) or (F_serratus_M_contig1528_3612_1) | -
DNA-CYTOSINE-5--METHYLTRANSFERASE-RXN: DNA (cytosine-5-)-methyltransferase | S-adenosyl-L-methionine + a cytosine in DNA -> a 5-methylcytosine in DNA + S-adenosyl-L-homocysteine + H+ | cytosol | - | (F_serratus_M_contig4_12396_1) or (F_serratus_M_contig109_820_1) or (F_serratus_M_contig126_1939_1) | -
RXN-22577: single-stranded DNA(cytosine) aminohydrolase | a cytosine in DNA + H2O -> a uracil in DNA + ammonia | cytosol | - | - | -
RXN0-2584: UDG (ambiguous) | a uracil in DNA + H2O -> a DNA containing an apurinic/apyrimidinic site + uracil | cytosol | - | (F_serratus_M_contig462_13973_1) or (F_serratus_M_contig18_4933_1) | -
4.2.99.18-RXN: AP endonuclease class I | a DNA containing an apurinic/apyrimidinic site -> a DNA with 3'-terminal unsaturated sugar + a 5'-phospho-[DNA] + H+ | cytosol | - | (F_serratus_M_contig1685_4410_1) or (F_serratus_M_contig248_7889_1) or (F_serratus_M_contig4289_13147_1) or (F_serratus_M_contig2336_7367_1) or (F_serratus_M_contig90_20386_1 and F_serratus_M_contig90_20385_1) or (F_serratus_M_contig2363_7482_1) or (F_serratus_M_contig1666_4345_1) or (F_serratus_M_contig21_6485_1) or (F_serratus_M_contig656_17523_1) or (F_serratus_M_contig97_21014_1) or (F_serratus_M_contig3274_10526_1) or (F_serratus_M_contig1118_1099_1) or (F_serratus_M_contig1118_1098_1 and F_serratus_M_contig1118_1099_1) or (F_serratus_M_contig656_17523_1 and F_serratus_M_contig2336_7367_1) or (F_serratus_M_contig461_13957_1) or (F_serratus_M_contig1685_4411_1 and F_serratus_M_contig1685_4410_1) or (F_serratus_M_contig579_16209_1) or (F_serratus_M_contig378_11906_1) or (F_serratus_M_contig378_11907_1) or (F_serratus_M_contig90_20385_1) | -
DNA-LIGASE-ATP-RXN: DNA joinase | ATP + a [DNA]-3'-hydroxyl + a 5'-phospho-[DNA] -> a deoxyribonucleic acid + AMP + diphosphate | cytosol | - | (F_serratus_M_contig193_5594_1) or (F_serratus_M_contig69_17967_1) or (F_serratus_M_contig5181_15173_1 and F_serratus_M_contig1236_1789_1) or (F_serratus_M_contig1346_2570_1) or (F_serratus_M_contig2_5975_1) or (F_serratus_M_contig12_1549_1) or (F_serratus_M_contig396_12298_1) or (F_serratus_M_contig1922_5548_1) or (F_serratus_M_contig1458_3235_1) or (F_serratus_M_contig1988_5861_1) or (F_serratus_M_contig134_2527_1) or (F_serratus_M_contig5181_15172_1) or (F_serratus_M_contig2610_8405_1) | -